Citrate cycle (TCA cycle) - Aedes albopictus (Asian tiger mosquito)
KEGG pathway aalb00020
Organism: Aedes albopictus (Asian tiger mosquito) (Eukaryotes > Animals > Insects > Diptera)
Derived from the reference map by orthology, which does not show that the pathway is active here.
Class: Metabolism > Carbohydrate metabolism

The citrate cycle (TCA cycle, Krebs cycle) is an important aerobic pathway for the final steps of the oxidation of carbohydrates and fatty acids. The cycle starts with acetyl-CoA, the activated form of acetate, derived from glycolysis and pyruvate oxidation for carbohydrates and from beta oxidation of fatty acids. The two-carbon acetyl group in acetyl-CoA is transferred to the four-carbon compound of oxaloacetate to form the six-carbon compound of citrate. In a series of reactions two carbons in citrate are oxidized to CO2 and the reaction pathway supplies NADH for use in the oxidative phosphorylation and other metabolic processes. The pathway also supplies important precursor metabolites including 2-oxoglutarate. At the end of the cycle the remaining four-carbon part is transformed back to oxaloacetate. According to the genome sequence data, many organisms seem to lack genes for the full cycle, but contain genes for specific segments.

## Citrate cycle (TCA cycle, Krebs cycle) (module M00009, complete in this genome)
1. Acetyl-CoA + Oxaloacetate <=> Citrate. Citrate + CoA <=> Acetyl-CoA + H2O + Oxaloacetate (R00351, EC 2.3.3.1). Catalysed by citrate synthase: kdn (109433123).
2. Citrate <=> Isocitrate. Citrate <=> cis-Aconitate + H2O (R01325, EC 4.2.1.3). Catalysed by aconitate hydratase: 109409733, 109419884, 109420720, 115255144. Then: Isocitrate <=> cis-Aconitate + H2O (R01900, EC 4.2.1.3). Catalysed by aconitate hydratase: 109409733, 109419884, 109420720, 115255144. Alternatively: Citrate <=> Isocitrate (R01324, EC 4.2.1.3). Catalysed by aconitate hydratase: 109409733, 109419884, 109420720, 115255144.
3. Isocitrate => 2-Oxoglutarate. Isocitrate + NADP+ <=> Oxalosuccinate + NADPH + H+ (R01899, EC 1.1.1.42). Catalysed by isocitrate dehydrogenase: 109407766, 109431241. Then: Oxalosuccinate <=> 2-Oxoglutarate + CO2 (R00268, EC 1.1.1.42). Catalysed by isocitrate dehydrogenase: 109407766, 109431241. Alternatively: Isocitrate + NADP+ <=> 2-Oxoglutarate + CO2 + NADPH + H+ (R00267, EC 1.1.1.42). Catalysed by isocitrate dehydrogenase: 109407766, 109431241. Alternatively: Isocitrate + NAD+ <=> 2-Oxoglutarate + CO2 + NADH + H+ (R00709, EC 1.1.1.41). Catalysed by isocitrate dehydrogenase (NAD+): Idh3b (109401397), 109401488, Idh3g (109410418), 109411640, Idh3a (109428133), 109432894, 115254071.
4. 2-Oxoglutarate + Enzyme N6-(lipoyl)lysine => [Dihydrolipoyllysine-residue succinyltransferase] S-succinyldihydrolipoyllysine. 2-Oxoglutarate + Thiamin diphosphate <=> 3-Carboxy-1-hydroxypropyl-ThPP + CO2 (R00621, EC 1.2.4.2). Catalysed by 2-oxoglutarate dehydrogenase E1 component: 109426592. Then: 3-Carboxy-1-hydroxypropyl-ThPP + Enzyme N6-(lipoyl)lysine <=> [Dihydrolipoyllysine-residue succinyltransferase] S-succinyldihydrolipoyllysine + Thiamin diphosphate (R03316, EC 1.2.4.2). Catalysed by 2-oxoglutarate dehydrogenase E1 component: 109426592. Alternatively: 2-Oxoglutarate + Enzyme N6-(lipoyl)lysine <=> [Dihydrolipoyllysine-residue succinyltransferase] S-succinyldihydrolipoyllysine + CO2 (R01700, EC 1.2.4.2). Catalysed by 2-oxoglutarate dehydrogenase E1 component: 109426592.
5. [Dihydrolipoyllysine-residue succinyltransferase] S-succinyldihydrolipoyllysine <=> Succinyl-CoA + Enzyme N6-(dihydrolipoyl)lysine. Succinyl-CoA + Enzyme N6-(dihydrolipoyl)lysine <=> CoA + [Dihydrolipoyllysine-residue succinyltransferase] S-succinyldihydrolipoyllysine (R02570, EC 2.3.1.61). Catalysed by 2-oxoglutarate dehydrogenase E2 component (dihydrolipoamide succinyltransferase): 109398975, 109425537.
6. Enzyme N6-(dihydrolipoyl)lysine <=> Enzyme N6-(lipoyl)lysine. Enzyme N6-(dihydrolipoyl)lysine + NAD+ <=> Enzyme N6-(lipoyl)lysine + NADH + H+ (R07618, EC 1.8.1.4). Catalysed by dihydrolipoyl dehydrogenase: 109426525.
7. Succinyl-CoA <=> Succinate. GTP + Succinate + CoA <=> GDP + Orthophosphate + Succinyl-CoA (R00432, EC 6.2.1.4). Catalysed by succinyl-CoA synthetase alpha subunit: 109414164, 115257202; succinyl-CoA synthetase beta subunit: 109397148, ScsbetaG (109400723), ScsbetaA (109413576), 115257007, 115259663. Alternatively: ITP + Succinate + CoA <=> IDP + Orthophosphate + Succinyl-CoA (R00727, EC 6.2.1.4). Catalysed by succinyl-CoA synthetase alpha subunit: 109414164, 115257202; succinyl-CoA synthetase beta subunit: 109397148, ScsbetaG, ScsbetaA, 115257007, 115259663.
8. Succinate <=> Fumarate. Quinone + Succinate <=> Hydroquinone + Fumarate (R02164, EC 1.3.5.1). Catalysed by succinate dehydrogenase (ubiquinone) flavoprotein subunit: 115253577; succinate dehydrogenase (ubiquinone) iron-sulfur subunit: SdhB (109423293); succinate dehydrogenase (ubiquinone) cytochrome b560 subunit: SdhC (109406496); succinate dehydrogenase (ubiquinone) membrane anchor subunit: SdhD (109401913), 109409358, 115258812.
9. Fumarate <=> (S)-Malate. (S)-Malate <=> Fumarate + H2O (R01082, EC 4.2.1.2). Catalysed by fumarate hydratase, class II: 109405631, 109426342, 115253554.
10. (S)-Malate <=> Oxaloacetate. (S)-Malate + NAD+ <=> Oxaloacetate + NADH + H+ (R00342, EC 1.1.1.37). Catalysed by malate dehydrogenase: Mdh1 (109411704); malate dehydrogenase: 109407222, Mdh2 (109426322).

## Pyruvate oxidation, pyruvate => acetyl-CoA (module M00307, complete in this genome)
1. Pyruvate + Thiamin diphosphate => 2-(alpha-Hydroxyethyl)thiamine diphosphate. Pyruvate + Thiamin diphosphate <=> 2-(alpha-Hydroxyethyl)thiamine diphosphate + CO2 (R00014, EC 1.2.4.1). Catalysed by pyruvate dehydrogenase E1 component subunit alpha: 109404988, 109412776, 109416150, 115262661; pyruvate dehydrogenase E1 component subunit beta: Pdhb (109402150).
2. 2-(alpha-Hydroxyethyl)thiamine diphosphate + Enzyme N6-(lipoyl)lysine <=> [Dihydrolipoyllysine-residue acetyltransferase] S-acetyldihydrolipoyllysine + Thiamin diphosphate (R03270, EC 1.2.4.1). Catalysed by pyruvate dehydrogenase E1 component subunit alpha: 109404988, 109412776, 109416150, 115262661; pyruvate dehydrogenase E1 component subunit beta: Pdhb.
3. [Dihydrolipoyllysine-residue acetyltransferase] S-acetyldihydrolipoyllysine <=> Acetyl-CoA + Enzyme N6-(dihydrolipoyl)lysine. Acetyl-CoA + Enzyme N6-(dihydrolipoyl)lysine <=> CoA + [Dihydrolipoyllysine-residue acetyltransferase] S-acetyldihydrolipoyllysine (R02569, EC 2.3.1.12). Catalysed by pyruvate dehydrogenase E2 component (dihydrolipoyllysine-residue acetyltransferase): muc (109425142).
- Alternative to steps 1-3: Pyruvate => Acetyl-CoA. Pyruvate + CoA + NAD+ <=> Acetyl-CoA + CO2 + NADH + H+ (R00209, EC 1.2.1.104). Catalysed by pyruvate dehydrogenase E1 component subunit alpha: 109404988, 109412776, 109416150, 115262661; pyruvate dehydrogenase E1 component subunit beta: Pdhb; dihydrolipoyl dehydrogenase: 109426525; pyruvate dehydrogenase E2 component (dihydrolipoyllysine-residue acetyltransferase): muc.
4. Enzyme N6-(dihydrolipoyl)lysine <=> Enzyme N6-(lipoyl)lysine. Reaction R07618 (109426525), as in step 6 of module M00009.

## Further reactions
- Acetyl-CoA + Oxaloacetate <=> Citrate. ATP + Citrate + CoA <=> ADP + Orthophosphate + Acetyl-CoA + Oxaloacetate (R00352, EC 2.3.3.8). Catalysed by ATP citrate (pro-S)-lyase: ATPCL (109425132).
- Oxaloacetate => Phosphoenolpyruvate. GTP + Oxaloacetate <=> GDP + Phosphoenolpyruvate + CO2 (R00431, EC 4.1.1.32). Catalysed by phosphoenolpyruvate carboxykinase (GTP): 109400858, 109400859, 109415498, 109415500, 115267668.
- Oxaloacetate => Phosphoenolpyruvate. ITP + Oxaloacetate <=> IDP + Phosphoenolpyruvate + CO2 (R00726, EC 4.1.1.32). Catalysed by phosphoenolpyruvate carboxykinase (GTP): 109400858, 109400859, 109415498, 109415500, 115267668.
- Pyruvate => Oxaloacetate. ATP + Pyruvate + HCO3- <=> ADP + Orthophosphate + Oxaloacetate (R00344, EC 6.4.1.1). Catalysed by pyruvate carboxylase: 109397766, PCB (109428793), 115269413.

## Modules complete in this genome
- Citrate cycle, first carbon oxidation, oxaloacetate => 2-oxoglutarate (M00010)
- Citrate cycle, second carbon oxidation, 2-oxoglutarate => oxaloacetate (M00011)
- Gluconeogenesis, oxaloacetate => fructose-6P (M00003)
- Citrate cycle (TCA cycle, Krebs cycle) (M00009)
- Pyruvate oxidation, pyruvate => acetyl-CoA (M00307)
